thiazole component of thiamine diphosphate biosynthesis I in Chordaria linearis
Subsystem of 16bestgem Chordaria linearis, a genome-scale metabolic model of Chordaria linearis. It holds 3 reactions and 10 genes.

reaction | equation | compartment | EC | gene rule | PMID
1-Deoxy-D-xylulose-5-phosphate pyruvate-lyase (carboxylating) | H+ + pyruvate + D-glyceraldehyde 3-phosphate -> 1-deoxy-D-xylulose 5-phosphate + CO2 | cytosol | - | (C_linearis_contig78_15369_1) or (C_linearis_contig58_12763_1) or (C_linearis_contig27_6711_1) | -
thiazole synthase | 1-deoxy-D-xylulose 5-phosphate + 2-iminoacetate + a thiocarboxylated-[ThiS sulfur-carrier protein] -> 2-[(2R,5Z)-2-carboxy-4-methylthiazol-5(2H)-ylidene]ethyl phosphate + 2 H2O + a [ThiS sulfur-carrier protein] | cytosol | - | C_linearis_contig152_3444_1 and C_linearis_contig159_3536_1 | -
cysteine:[ThiI sulfur-carrier protein]-L-cysteine sulfurtransferase desulfurase | L-cysteine + a [ThiI sulfur-carrier protein]-L-cysteine -> L-alanine + a [ThiI sulfur-carrier protein]-S-sulfanyl-L-cysteine | cytosol | - | (C_linearis_contig22_5716_1) or (C_linearis_contig22_5737_1) or (C_linearis_contig83_16064_1) or (C_linearis_contig18_4245_1) or (C_linearis_contig27_6932_1) | -

Genes: C_linearis_contig78_15369_1, C_linearis_contig58_12763_1, C_linearis_contig27_6711_1, C_linearis_contig22_5716_1, C_linearis_contig22_5737_1, C_linearis_contig83_16064_1, C_linearis_contig18_4245_1, C_linearis_contig27_6932_1, C_linearis_contig152_3444_1, C_linearis_contig159_3536_1